CDP-diacylglycerol biosynthesis in Ruminococcus bromii

Class: Phospholipid metabolism. Proteins placed by automatic annotation (unreviewed entries).

Sub-pathway: CDP-diacylglycerol from sn-glycerol 3-phosphate
Step 3 of 3: phosphatidate cytidylyltransferase (EC 2.7.7.41). Genes: cdsA (RBATCC27255_00329, A0A2N0UZG3)
  a 1,2-diacyl-sn-glycero-3-phosphate + CTP + H(+) = a CDP-1,2-diacyl-sn-glycerol + diphosphate [RHEA:16229]
